Pyridoxine 5'-phosphate biosynthesis in Leptidea sinapis

Class: Cofactor biosynthesis. Proteins placed by automatic annotation (unreviewed entries).

Sub-pathway: pyridoxine 5'-phosphate from D-erythrose 4-phosphate
Step 3 of 5: phosphoserine transaminase (EC 2.6.1.52). Genes: LSINAPIS_LOCUS12553 (A0A5E4QYX4)
  O-phospho-L-serine + 2-oxoglutarate = 3-phosphooxypyruvate + L-glutamate [RHEA:14329]
  4-(phosphooxy)-L-threonine + 2-oxoglutarate = (R)-3-hydroxy-2-oxo-4-phosphooxybutanoate + L-glutamate [RHEA:16573]
